Protein homeostasis > proteolysis > protease inhibitor activities > Kunitz protease inhibitor
Zoysia japonica ssp. nagirizaki, MapMan bin assignment (PLAZA 5.0)

Identifier: 19.4.6.2
Parent bin: Protein homeostasis > proteolysis > protease inhibitor activities

Genes assigned to this bin (1):
- Zjn_sc00004.1.g05010.1.am.mk
